# Carbohydrate metabolism > mannose metabolism > phosphomannomutase

Organism: Cardamine hirsuta
Source: MapMan bin assignment (PLAZA 5.0)

Genes assigned to this bin (2):
- CARHR064080
- CARHR195660

Identifier: 3.6.2
Parent bin: Carbohydrate metabolism > mannose metabolism
